Propanoate degradation in Metapseudomonas resinovorans NBRC 106553

Class: Organic acid metabolism. Proteins placed by automatic annotation (unreviewed entries).

Member: aconitate hydratase (EC 4.2.1.3); 2-methylisocitrate dehydratase (EC 4.2.1.99). Genes: acnB (PCA10_36960, S6ATJ2), acnB (PCA10_27520, S6BH63)
  citrate = D-threo-isocitrate [RHEA:10336]
  (2S,3R)-3-hydroxybutane-1,2,3-tricarboxylate = 2-methyl-cis-aconitate + H2O [RHEA:17941]
Member: methylisocitrate lyase (EC 4.1.3.30). Genes: prpB (PCA10_37230, S6AL58)
  (2S,3R)-3-hydroxybutane-1,2,3-tricarboxylate = pyruvate + succinate [RHEA:16809]
Member: 2-methylcitrate dehydratase (EC 4.2.1.79). Genes: prpD (PCA10_23940, S6AUU2)
  (2S,3S)-2-methylcitrate = 2-methyl-cis-aconitate + H2O [RHEA:17725]
